# Photosynthesis > photophosphorylation > photosystem II > PS-II complex > reaction center complex > cytochrome b559 heterodimer > component beta/PsbF

Organism: Solanum lycopersicum
Source: MapMan bin assignment (MapMan store resource 539)

Genes assigned to this bin (4):
- Solyc00g500021
- Solyc10g045230
- psbF (photosystem II cytochrome b559 beta subunit)
- Solyc00g500068

Identifier: 1.1.1.2.1.5.2
Parent bin: Photosynthesis > photophosphorylation > photosystem II > PS-II complex > reaction center complex > cytochrome b559 heterodimer
